Glycosylphosphatidylinositol-anchor biosynthesis in Didymella exigua CBS 183.55

Class: Glycolipid biosynthesis. Proteins placed by automatic annotation (unreviewed entries).

Other members. Genes: M421DRAFT_9880 (A0A6A5R7C7), M421DRAFT_353928 (A0A6A5R9N6), M421DRAFT_67277 (A0A6A5RE25), M421DRAFT_27975 (A0A6A5REH5), M421DRAFT_7160 (A0A6A5RIG5), M421DRAFT_67716 (A0A6A5RLD0), M421DRAFT_2741 (A0A6A5RS68), M421DRAFT_383580 (A0A6A5RXR0), M421DRAFT_416037 (A0A6A5RYZ6), M421DRAFT_97027 (A0A6A5S003), M421DRAFT_415408 (A0A6A5S0Y0), M421DRAFT_51484 (A0A6A5S1I8), M421DRAFT_415659 (A0A6A5S1Z3), M421DRAFT_303 (A0A6A5S3F9), M421DRAFT_52376 (A0A6A5S4H9), M421DRAFT_88238 (A0A6A5S6W2)
